Lysine biosynthesis in Acinetobacter rudis DSM 24031
Subsystem of EMBL GEMs Acinetobacter rudis DSM 24031, a genome-scale metabolic model of Acinetobacter rudis DSM 24031. It holds 3 reactions and 2 genes.
The model file names no subsystems; reactions are grouped by the subsystem or pathway that their identifiers have in BiGG, VMH, KEGG or MetaCyc, so a group may be only a fragment of its pathway.

1. L-2,3,4,5-tetrahydrodipicolinate N2-acetyltransferase (THPAT), EC 2.3.1.89
   Acetyl-CoA + H2O + 2,3,4,5-Tetrahydrodipicolinate => Coenzyme A + N-Acetyl-L-2-amino-6-oxopimelate  (cytosol)
   Genes: WP_016655748.1

2. E N-acetyl-L,L-diaminopimelate aminotransferase (ADAPAT), EC 2.6.1.-
   L-Glutamate + N-Acetyl-L-2-amino-6-oxopimelate <=> 2-Oxoglutarate + N6-Acetyl-LL-2,6-diaminoheptanedioate  (cytosol)
   Genes: WP_016656180.1

3. N-acetyl-L,L-diaminopimelate deacetylase (DAPDA), EC 3.5.1.47
   H2O + N6-Acetyl-LL-2,6-diaminoheptanedioate <=> LL-2,6-Diaminoheptanedioate + Acetate  (cytosol)

Genes: WP_016656180.1, WP_016655748.1